# Cc02_g10640 targets

Organism: Coffea canephora
Source: PlantRegMap
Method: promoter scan with the factor's binding motif, no further support

Genes with the motif in their promoter (350):
Cc00_g00870 Cc00_g01070 Cc00_g01260 Cc00_g01950 Cc00_g02350 Cc00_g02490 Cc00_g02650 Cc00_g03080 Cc00_g04450 Cc00_g04690 Cc00_g07890 Cc00_g08890 Cc00_g10200 Cc00_g11290 Cc00_g13960 Cc00_g14440 Cc00_g14860 Cc00_g17350 Cc00_g17840 Cc00_g18010 Cc00_g19320 Cc00_g20320 Cc00_g20780 Cc00_g21500 Cc00_g21670
Cc00_g22860 Cc00_g24710 Cc00_g26200 Cc00_g26440 Cc00_g26610 Cc00_g27330 Cc00_g29530 Cc00_g30570 Cc00_g31490 Cc00_g32930 Cc00_g32980 Cc00_g33830 Cc00_g34110 Cc00_g35640 Cc00_g35760 Cc01_g05350 Cc01_g06350 Cc01_g06930 Cc01_g06970 Cc01_g07370 Cc01_g07990 Cc01_g08910 Cc01_g09040 Cc01_g09870 Cc01_g10000
Cc01_g10440 Cc01_g10660 Cc01_g10740 Cc01_g11010 Cc01_g11580 Cc01_g12320 Cc01_g12330 Cc01_g12790 Cc01_g13420 Cc01_g13800 Cc01_g14390 Cc01_g14660 Cc01_g15100 Cc01_g15200 Cc01_g15210 Cc01_g15680 Cc01_g17920 Cc01_g18580 Cc01_g19070 Cc01_g19230 Cc02_g02660 Cc02_g03210 Cc02_g04730 Cc02_g06980 Cc02_g07670
Cc02_g10510 Cc02_g10580 Cc02_g12930 Cc02_g13250 Cc02_g13910 Cc02_g14120 Cc02_g14900 Cc02_g14920 Cc02_g16320 Cc02_g16340 Cc02_g16870 Cc02_g16920 Cc02_g17230 Cc02_g18060 Cc02_g18160 Cc02_g18770 Cc02_g19350 Cc02_g19730 Cc02_g19810 Cc02_g21390 Cc02_g21420 Cc02_g22170 Cc02_g22400 Cc02_g23220 Cc02_g23940
Cc02_g24630 Cc02_g24660 Cc02_g25290 Cc02_g26450 Cc02_g26720 Cc02_g27440 Cc02_g27830 Cc02_g27930 Cc02_g30220 Cc02_g30640 Cc02_g31360 Cc02_g32720 Cc02_g33800 Cc02_g34340 Cc02_g34660 Cc02_g34720 Cc02_g35700 Cc02_g36200 Cc02_g36740 Cc02_g37660 Cc02_g37830 Cc02_g39390 Cc03_g00050 Cc03_g01110 Cc03_g01230
Cc03_g01870 Cc03_g02900 Cc03_g05040 Cc03_g05220 Cc03_g05580 Cc03_g06020 Cc03_g06530 Cc03_g07350 Cc03_g08590 Cc03_g10810 Cc03_g12420 Cc03_g12440 Cc03_g13460 Cc03_g14060 Cc03_g15810 Cc03_g16150 Cc04_g00590 Cc04_g00780 Cc04_g00890 Cc04_g01050 Cc04_g01730 Cc04_g03310 Cc04_g04760 Cc04_g05020 Cc04_g06180
Cc04_g06870 Cc04_g06990 Cc04_g07330 Cc04_g08180 Cc04_g09000 Cc04_g09030 Cc04_g09680 Cc04_g10950 Cc04_g11730 Cc04_g14100 Cc04_g14110 Cc04_g15370 Cc05_g01400 Cc05_g01830 Cc05_g02170 Cc05_g02890 Cc05_g02910 Cc05_g03360 Cc05_g03440 Cc05_g05160 Cc05_g05600 Cc05_g06050 Cc05_g06280 Cc05_g06340 Cc05_g07030
Cc05_g07560 Cc05_g07650 Cc05_g07690 Cc05_g07770 Cc05_g08140 Cc05_g09670 Cc05_g10150 Cc05_g10160 Cc05_g10280 Cc05_g11200 Cc05_g11250 Cc05_g12400 Cc05_g14410 Cc05_g16080 Cc05_g16240 Cc06_g00600 Cc06_g02090 Cc06_g03960 Cc06_g04140 Cc06_g04600 Cc06_g04680 Cc06_g04690 Cc06_g05870 Cc06_g05990 Cc06_g06360
Cc06_g06470 Cc06_g06500 Cc06_g07170 Cc06_g07260 Cc06_g07390 Cc06_g07510 Cc06_g07670 Cc06_g08140 Cc06_g08330 Cc06_g08360 Cc06_g09540 Cc06_g09750 Cc06_g09870 Cc06_g10310 Cc06_g11110 Cc06_g11850 Cc06_g12000 Cc06_g14160 Cc06_g14370 Cc06_g15170 Cc06_g15530 Cc06_g19680 Cc06_g19980 Cc06_g20340 Cc06_g20610
Cc06_g20700 Cc06_g21020 Cc06_g21500 Cc06_g21510 Cc06_g23870 Cc07_g00470 Cc07_g00920 Cc07_g01350 Cc07_g02340 Cc07_g04410 Cc07_g04520 Cc07_g05540 Cc07_g05600 Cc07_g06240 Cc07_g06960 Cc07_g07160 Cc07_g08180 Cc07_g08540 Cc07_g09550 Cc07_g09820 Cc07_g10110 Cc07_g11790 Cc07_g11800 Cc07_g12210 Cc07_g12230
Cc07_g12300 Cc07_g12550 Cc07_g12720 Cc07_g13940 Cc07_g14180 Cc07_g14200 Cc07_g15120 Cc07_g15350 Cc07_g15550 Cc07_g16060 Cc07_g17900 Cc07_g18570 Cc07_g20530 Cc07_g20540 Cc07_g20660 Cc08_g00340 Cc08_g01620 Cc08_g01960 Cc08_g02450 Cc08_g03250 Cc08_g03360 Cc08_g05850 Cc08_g06320 Cc08_g06690 Cc08_g07850
Cc08_g08280 Cc08_g09200 Cc08_g12560 Cc08_g13240 Cc08_g13470 Cc08_g14760 Cc08_g15110 Cc08_g15610 Cc08_g16020 Cc08_g16170 Cc09_g00930 Cc09_g01170 Cc09_g01930 Cc09_g02680 Cc09_g02790 Cc09_g03430 Cc09_g03580 Cc09_g04340 Cc09_g04870 Cc09_g06570 Cc09_g07240 Cc09_g10000 Cc09_g10690 Cc10_g01030 Cc10_g01150
Cc10_g01300 Cc10_g01430 Cc10_g02500 Cc10_g03380 Cc10_g05940 Cc10_g06180 Cc10_g06610 Cc10_g06800 Cc10_g07370 Cc10_g07950 Cc10_g08000 Cc10_g09050 Cc10_g09740 Cc10_g09860 Cc10_g09870 Cc10_g10820 Cc10_g11990 Cc10_g12070 Cc10_g12490 Cc10_g15120 Cc10_g15290 Cc10_g15410 Cc10_g15420 Cc10_g16010 Cc10_g16430
Cc11_g00350 Cc11_g01010 Cc11_g01190 Cc11_g05210 Cc11_g06480 Cc11_g06530 Cc11_g06620 Cc11_g08420 Cc11_g09190 Cc11_g09740 Cc11_g10680 Cc11_g10800 Cc11_g11300 Cc11_g12240 Cc11_g12680 Cc11_g13980 Cc11_g14050 Cc11_g14210 Cc11_g14250 Cc11_g14720 Cc11_g14760 Cc11_g15070 Cc11_g15650 Cc11_g16550 Cc11_g17210
